AMP biosynthesis via salvage pathway in Agrobacterium tumefaciens

Class: Purine metabolism. Proteins placed by automatic annotation (unreviewed entries).

Sub-pathway: AMP from adenine
Step 1 of 1: adenine phosphoribosyltransferase (EC 2.4.2.7). Genes: apt (RU07_09175, A0A0D0KZD0)
  AMP + diphosphate = 5-phospho-alpha-D-ribose 1-diphosphate + adenine [RHEA:16609]
